L-alanine degradation via transaminase pathway in Vigna angularis var. angularis

Class: Amino-acid degradation. Proteins placed by automatic annotation (unreviewed entries).

Sub-pathway: pyruvate from L-alanine
Step 1 of 1: alanine--glyoxylate transaminase (EC 2.6.1.44); glycine transaminase (EC 2.6.1.4). Genes: Vigan.10G094100 (VIGAN_10094100, A0A0S3T2N2)
  glyoxylate + L-alanine = glycine + pyruvate [RHEA:24248]
  glycine + 2-oxoglutarate = glyoxylate + L-glutamate [RHEA:14089]

Not placed at a step:
Other members. Genes: Vigan.09G186800 (VIGAN_09186800, A0A0S3SZB0)
